Carbohydrate-active enzymes of one genome, by CAZy family (locus or protein name [GenBank protein]).
Glycoside Hydrolases (GH) in 43 proteins; GlycosylTransferases (GT) in 24 proteins; Carbohydrate Esterases (CE) in 8 proteins; Carbohydrate-Binding Modules (CBM) in 12 proteins

GH1
  KLF39_13310 [UBL09208.1]
  KLF39_11765 [UBL08926.1]
GH2
  KLF39_03635 [UBL07458.1]
  KLF39_06120 [UBL07898.1]
  KLF39_00765 (UidA) [UBL06944.1]
GH3
  KLF39_00800 [UBL06951.1]
GH16+CBM4+CBM4+CBM4
  KLF39_13330 [UBL09211.1]
GH20
  KLF39_04850 [UBL07684.1]
  KLF39_05295 [UBL07766.1]
GH23
  KLF39_10085 [UBL08636.1]
GH25
  KLF39_06820 [UBL08025.1]
  KLF39_14000 [UBL09390.1]
  KLF39_06595 [UBL07982.1]
GH29
  KLF39_03070 [UBL07358.1]
GH31
  KLF39_11955 [UBL08956.1]
GH32
  KLF39_05495 [UBL07796.1]
  KLF39_07815 [UBL08209.1]
GH33
  KLF39_05830 (NanH) [UBL07847.1]
GH36
  KLF39_02310 [UBL07215.1]
GH38
  KLF39_10535 [UBL08722.1]
  KLF39_06015 [UBL07881.1]
  KLF39_07280 [UBL08108.1]
GH42
  KLF39_00855 [UBL09270.1]
GH63
  KLF39_01835 [UBL07130.1]
GH73
  KLF39_03885 [UBL07501.1]
  KLF39_02860 [UBL07320.1]
GH77
  KLF39_11950 (MalQ) [UBL08955.1]
GH84
  KLF39_03865 (fragment) [UBL07499.1]
GH112
  KLF39_02560 (GnpA) [UBL07264.1]
GH123
  KLF39_03740 [UBL07475.1]
GH125
  KLF39_02060 [UBL07170.1]
GH126
  KLF39_10080 [UBL08635.1]
GH133
  KLF39_11940 [UBL08953.1]
GHnc
  KLF39_00210 [UBL06856.1]
  KLF39_07420 [UBL08134.1]
  KLF39_13680 [UBL09326.1]
GT2
  KLF39_10500 [UBL08715.1]
  KLF39_02745 [UBL07297.1]
  KLF39_02845 [UBL07317.1]
  KLF39_03405 [UBL07414.1]
  KLF39_02815 [UBL07311.1]
  KLF39_02245 [UBL07203.1]
  KLF39_02210 [UBL07196.1]
GT4
  KLF39_11270 [UBL08857.1]
  KLF39_11250 [UBL08853.1]
  KLF39_02250 [UBL07204.1]
GT5
  KLF39_00460 (GlgA) [UBL09268.1]
GT26
  KLF39_09465 [UBL08520.1]
GT28
  KLF39_10460 (fragment) [UBL09313.1]
  KLF39_11185 [UBL09315.1]
GT35
  KLF39_00465 [UBL06895.1]
  KLF39_11945 [UBL08954.1]
GT51
  KLF39_09935 [UBL08607.1]
GT119
  KLF39_09405 (SpovE) [UBL08509.1]
  KLF39_10800 (RodA) [UBL08773.1]
  KLF39_01690 [UBL07103.1]
GTnc
  KLF39_09460 [UBL08519.1]
  KLF39_01365 [UBL07047.1]
  KLF39_01380 [UBL07050.1]
  KLF39_01370 [UBL07048.1]
CE4
  KLF39_08160 [UBL08274.1]
  KLF39_06150 [UBL07903.1]
  KLF39_07865 [UBL08218.1]
  KLF39_07695 [UBL08186.1]
  KLF39_09450 (PdaA) [UBL08517.1]
  KLF39_07540 [UBL08158.1]
  KLF39_09665 (PdaB) [UBL08555.1]
CE9
  KLF39_11005 (NagA) [UBL08812.1]
CBM32+CBM51+CBM51
  KLF39_06400 [UBL07946.1]
CBM32+GH89+CBM32+CBM32+CBM32+CBM32+CBM32
  KLF39_05970 [UBL07872.1]
CBM34+GH13
  KLF39_06250 [UBL07921.1]
  KLF39_00470 [UBL06896.1]
CBM48+GH13
  KLF39_08055 (GlgB) [UBL08254.1]
  KLF39_07870 (PulA) [UBL08219.1]
  KLF39_08050 (PulA) [UBL08253.1]
  KLF39_00455 (GlgB) [UBL06894.1]
CBM50
  KLF39_11230 [UBL08849.1]
CBM51
  KLF39_09480 (fragment) [UBL08523.1]

The entry described above is Clostridium perfringens 1293/86.